Organism: Populus trichocarpa
Source: MapMan bin assignment (PLAZA 5.0)

3'-hydroxylase (1):
- LOC7482418 (flavonoid 3'-monooxygenase)

3',5'-hydroxylase (2):
- LOC7463882 (flavonoid 3',5'-hydroxylase 1)
- LOC7475030 (flavonoid 3',5'-hydroxylase 1)

Flavanone 3-hydroxylase (2):
- LOC18099194 (naringenin,2-oxoglutarate 3-dioxygenase)
- LOC18099191 (naringenin,2-oxoglutarate 3-dioxygenase)

MapMan bin: Secondary metabolism > phenolics > flavonoid biosynthesis > dihydroflavonols
Identifier: 9.2.2.5
Parent bin: Secondary metabolism > phenolics > flavonoid biosynthesis
Child terms with annotated genes: Secondary metabolism > phenolics > flavonoid biosynthesis > dihydroflavonols > flavonoid 3'-hydroxylase (1); Secondary metabolism > phenolics > flavonoid biosynthesis > dihydroflavonols > flavonoid 3',5'-hydroxylase (2); Secondary metabolism > phenolics > flavonoid biosynthesis > dihydroflavonols > flavanone 3-hydroxylase (2)
